One subsystem of EMBL GEMs Clostridium tetanomorphum DSM 665, a genome-scale metabolic model of Clostridium tetanomorphum DSM 665: 5 reactions and 6 genes.
The model file names no subsystems; reactions are grouped by the subsystem or pathway that their identifiers have in BiGG, VMH, KEGG or MetaCyc, so a group may be only a fragment of its pathway.

1. Glutamine synthetase, EC 6.3.1.2
   ATP + L-Glutamate + Ammonium => ADP + L-Glutamine + H+ + Phosphate  (cytosol)
   Genes: WP_035149866.1

2. Glutaminase, EC 6.3.5.5
   L-Glutamine + H2O => L-Glutamate + Ammonium  (cytosol)
   Genes: WP_035151152.1

3. Glutamate dehydrogenase  NAD, EC 1.4.1.4
   L-Glutamate + H2O + Nicotinamide adenine dinucleotide => 2-Oxoglutarate + H+ + Nicotinamide adenine dinucleotide - reduced + Ammonium  (cytosol)
   Genes: WP_035146831.1

4. Glutamate dehydrogenase (NADP), EC 1.4.1.4
   L-Glutamate + H2O + Nicotinamide adenine dinucleotide phosphate <=> 2-Oxoglutarate + H+ + Nicotinamide adenine dinucleotide phosphate - reduced + Ammonium  (cytosol)
   Genes: WP_035148268.1

5. Glutamate synthase (NADPH), EC 1.4.1.13
   2-Oxoglutarate + L-Glutamine + H+ + Nicotinamide adenine dinucleotide phosphate - reduced => 2 L-Glutamate + Nicotinamide adenine dinucleotide phosphate  (cytosol)
   Genes: WP_035146502.1 and WP_035152187.1

Subsystem: Glutamate metabolism